Organism: Physcomitrium patens
Source: MapMan bin assignment (MapMan store resource 542)

Genes assigned to this bin (2):
- pp3c15_2650v3.1
- pp3c7_570v3.1

MapMan bin: DNA damage response > DNA damage sensing and signalling > ATR pathway > 9-1-1 DNA damage sensor complex > component RAD9
Identifier: 14.1.2.1.1
Parent bin: DNA damage response > DNA damage sensing and signalling > ATR pathway > 9-1-1 DNA damage sensor complex
